Arabinogalactan biosynthesis - Mycobacterium - Moritella viscosa
KEGG pathway mvs00572
Organism: Moritella viscosa (Prokaryotes > Bacteria > other Gammaproteobacteria > Moritella)
Derived from the reference map by orthology, which does not show that the pathway is active here.
Class: Metabolism > Glycan biosynthesis and metabolism

[Reactions]
Decaprenol phosphate + UDP-N-acetyl-D-glucosamine => GlcNAc-pyrophosphoryldecaprenol. UDP-N-acetyl-D-glucosamine + Decaprenol phosphate <=> UMP + GlcNAc-pyrophosphoryldecaprenol (R12075, EC 2.7.8.35). Catalysed by UDP-GlcNAc:undecaprenyl-phosphate/decaprenyl-phosphate GlcNAc-1-phosphate transferase: wecA (MVIS_3759).

[Other genes on the map]
MVIS_2692: glycosyl transferase, family 2
